Subunit: SNAP29
Organism: Homo sapiens

Predicted complexes listed under this subunit:
SNAP29, TRPM7 [hu.MAP]
SNAP29, SKA3, SKA2, SKA1 [hu.MAP2]
DHH, SNAP29, CRABP2, EIPR1, VPS53, VPS52, PPFIBP2, VPS50, VPS54, VPS51 [hu.MAP2]
DHH, SNAP29, CRABP2, TRAF3, EIPR1, VPS53, VPS52, PPFIBP2, VPS50, VPS54, VPS51 [hu.MAP2]